Pathway: Caprolactam degradation - Vreelandella venusta MA-ZP17-13
KEGG pathway hvn00930
Organism: Vreelandella venusta MA-ZP17-13 (Prokaryotes > Bacteria > other Gammaproteobacteria > Vreelandella)
The steps and any description are KEGG's general ones. This genome's genes are matched to them by orthology.
Class: Metabolism > Xenobiotics biodegradation and metabolism

## Reactions
Adipyl-CoA => 5-Carboxy-2-pentenoyl-CoA. Adipyl-CoA + FAD <=> 5-Carboxy-2-pentenoyl-CoA + FADH2 (R06943, EC 1.3.99.-). Catalysed by acyl-CoA dehydrogenase: EI420_18880.
5-Carboxy-2-pentenoyl-CoA => (3S)-3-Hydroxyadipyl-CoA. 5-Carboxy-2-pentenoyl-CoA + H2O <=> (3S)-3-Hydroxyadipyl-CoA (R06942, EC 4.2.1.17). Catalysed by enoyl-CoA hydratase: EI420_18600, EI420_18870; 3-hydroxyacyl-CoA dehydrogenase / enoyl-CoA hydratase / 3-hydroxybutyryl-CoA epimerase / enoyl-CoA isomerase: fadB (EI420_06930).
(3S)-3-Hydroxyadipyl-CoA => 3-Oxoadipyl-CoA. (3S)-3-Hydroxyadipyl-CoA + NAD+ <=> 3-Oxoadipyl-CoA + NADH + H+ (R06941, EC 1.1.1.35). Catalysed by 3-hydroxyacyl-CoA dehydrogenase / enoyl-CoA hydratase / 3-hydroxybutyryl-CoA epimerase / enoyl-CoA isomerase: fadB.
